Organism: Daucus carota
Source: MapMan bin assignment (PLAZA 5.0)

Component RPT1 (2):
DCAR_007664, DCAR_022635

Component RPT2 (2):
DCAR_004703, DCAR_018545

Component RPT3 (1):
DCAR_006280

Component RPT5 (1):
DCAR_003358

Component RPT6 (2):
DCAR_014856, DCAR_017849

MapMan bin: Protein homeostasis > ubiquitin-proteasome system > 26S proteasome > 19S regulatory particle > ATPase components
Identifier: 19.2.5.2.1
Parent bin: Protein homeostasis > ubiquitin-proteasome system > 26S proteasome > 19S regulatory particle
Child terms with annotated genes: Protein homeostasis > ubiquitin-proteasome system > 26S proteasome > 19S regulatory particle > ATPase components > regulatory component RPT1 (2); Protein homeostasis > ubiquitin-proteasome system > 26S proteasome > 19S regulatory particle > ATPase components > regulatory component RPT2 (2); Protein homeostasis > ubiquitin-proteasome system > 26S proteasome > 19S regulatory particle > ATPase components > regulatory component RPT3 (1); Protein homeostasis > ubiquitin-proteasome system > 26S proteasome > 19S regulatory particle > ATPase components > regulatory component RPT5 (1); Protein homeostasis > ubiquitin-proteasome system > 26S proteasome > 19S regulatory particle > ATPase components > regulatory component RPT6 (2)
